One subsystem of EMBL GEMs Humibacter albus DSM 18994, a genome-scale metabolic model of Humibacter albus DSM 18994: 3 reactions and 1 gene.
The model file names no subsystems; reactions are grouped by the subsystem or pathway that their identifiers have in BiGG, VMH, KEGG or MetaCyc, so a group may be only a fragment of its pathway.

1. Fatty acid synthase  n C120, EC 2.3.1.85
   Decanoate (n-C10:0) + 3 H+ + Malonyl-CoA + 2 NADPH → CO2 + CoA + Dodecanoate (n-C12:0) + H2O + 2 NADP+  (cytosol)

2. Fatty acid synthase  n C140, EC 2.3.1.85
   Dodecanoate (n-C12:0) + 3 H+ + Malonyl-CoA + 2 NADPH → CO2 + CoA + H2O + 2 NADP+ + Tetradecanoate (n-C14:0)  (cytosol)
   Genes: WP_022899534.1

3. FAS200
   3 H+ + Malonyl-CoA + 2 NADPH + Octadecanoate (n-C18:0) → CO2 + CoA + H2O + 2 NADP+ + Arachidic acid  (cytosol)

Subsystem: Fatty Acid Metabolism